Nucleotide Metabolism in Moorella thermoacetica ATCC 39073
Subsystem of EMBL GEMs Moorella thermoacetica ATCC 39073, a genome-scale metabolic model of Moorella thermoacetica ATCC 39073. It holds 3 reactions and 3 genes.
The model file names no subsystems; reactions are grouped by the subsystem or pathway that their identifiers have in BiGG, VMH, KEGG or MetaCyc, so a group may be only a fragment of its pathway.

- AMP + Inorganic triphosphate ⇌ ADP + Diphosphate in the cytosol. Adenylate kinase (Inorganic triphosphate) (EC 2.7.4.3), encoded by YP_431264.1.
- ATP + Ammonium + UTP → ADP + CTP + 2 H+ + Phosphate in the cytosol. CTP synthase  NH3 (EC 6.3.4.2), encoded by YP_431234.1.
- H+ + H2O + 5-Methylcytosine ⇌ Ammonium + Thymine in the cytosol. 5-Methylcytosine aminohydrolase (EC 3.5.4.1), encoded by YP_428908.1.